Organism: Musa acuminata
Source: MapMan bin assignment (PLAZA 5.0)

NAD-dependent succinic semialdehyde dehydrogenase (1):
Ma05_g29200

MapMan bin: Amino acid metabolism > degradation > gamma-aminobutyrate (GABA) > succinate formation
Identifier: 4.2.2.2
Parent bin: Amino acid metabolism > degradation > gamma-aminobutyrate (GABA)
Child terms with annotated genes: Amino acid metabolism > degradation > gamma-aminobutyrate (GABA) > succinate formation > NAD-dependent succinic semialdehyde dehydrogenase (1)
